# Aminoacyl-tRNA biosynthesis - Candidatus Cloacimonas acidaminovorans
KEGG pathway caci00970
Organism: Candidatus Cloacimonas acidaminovorans (Prokaryotes > Bacteria > Cloacimonadota > Cloacimonas)
Projected from a reference pathway through KEGG orthologs, so not all of it need apply to this organism.
Class: Genetic Information Processing > Translation

[Reactions]
* L-Tyrosine => L-Tyrosyl-tRNA(Tyr). ATP + L-Tyrosine + tRNA(Tyr) <=> AMP + Diphosphate + L-Tyrosyl-tRNA(Tyr) (R02918, EC 6.1.1.1). Catalysed by tyrosyl-tRNA synthetase: tyrS (CLOAM0627).
* L-Alanine => L-Alanyl-tRNA. ATP + L-Alanine + tRNA(Ala) <=> AMP + Diphosphate + L-Alanyl-tRNA (R03038, EC 6.1.1.7). Catalysed by alanyl-tRNA synthetase: alaS (CLOAM1696).
* L-Arginine => L-Arginyl-tRNA(Arg). ATP + L-Arginine + tRNA(Arg) <=> AMP + Diphosphate + L-Arginyl-tRNA(Arg) (R03646, EC 6.1.1.19). Catalysed by arginyl-tRNA synthetase: CLOAM0359.
* L-Asparagine => L-Asparaginyl-tRNA(Asn). ATP + L-Asparagine + tRNA(Asn) <=> AMP + Diphosphate + L-Asparaginyl-tRNA(Asn) (R03648, EC 6.1.1.22). Catalysed by asparaginyl-tRNA synthetase: CLOAM0728.
* L-Cysteine => L-Cysteinyl-tRNA(Cys). ATP + L-Cysteine + tRNA(Cys) <=> AMP + Diphosphate + L-Cysteinyl-tRNA(Cys) (R03650, EC 6.1.1.16). Catalysed by cysteinyl-tRNA synthetase: cysS (CLOAM0734).
* L-Glutamate => L-Glutamyl-tRNA(Gln). ATP + L-Glutamate + tRNA(Gln) <=> AMP + Diphosphate + L-Glutamyl-tRNA(Gln) (R03651, EC 6.1.1.24). Catalysed by nondiscriminating glutamyl-tRNA synthetase: gltX (CLOAM0997).
* L-Glutamine => Glutaminyl-tRNA. ATP + L-Glutamine + tRNA(Gln) <=> AMP + Diphosphate + Glutaminyl-tRNA (R03652, EC 6.1.1.18). Catalysed by glutaminyl-tRNA synthetase: glnS (CLOAM1207).
* Glycine => Glycyl-tRNA(Gly). ATP + Glycine + tRNA(Gly) <=> AMP + Diphosphate + Glycyl-tRNA(Gly) (R03654, EC 6.1.1.14). Catalysed by glycyl-tRNA synthetase alpha chain: glyQ (CLOAM0316); glycyl-tRNA synthetase beta chain: CLOAM0616.
* L-Histidine => L-Histidyl-tRNA(His). ATP + L-Histidine + tRNA(His) <=> AMP + Diphosphate + L-Histidyl-tRNA(His) (R03655, EC 6.1.1.21). Catalysed by histidyl-tRNA synthetase: CLOAM0335, hisS (CLOAM0515).
* L-Isoleucine => L-Isoleucyl-tRNA(Ile). ATP + L-Isoleucine + tRNA(Ile) <=> AMP + Diphosphate + L-Isoleucyl-tRNA(Ile) (R03656, EC 6.1.1.5). Catalysed by isoleucyl-tRNA synthetase: CLOAM0569.
* L-Leucine => L-Leucyl-tRNA. ATP + L-Leucine + tRNA(Leu) <=> AMP + Diphosphate + L-Leucyl-tRNA (R03657, EC 6.1.1.4). Catalysed by leucyl-tRNA synthetase: leuS (CLOAM1110).
* L-Lysine => L-Lysyl-tRNA. ATP + L-Lysine + tRNA(Lys) <=> AMP + Diphosphate + L-Lysyl-tRNA (R03658, EC 6.1.1.6). Catalysed by lysyl-tRNA synthetase, class II: lysS (CLOAM1688).
* L-Methionine => L-Methionyl-tRNA. ATP + L-Methionine + tRNA(Met) <=> AMP + Diphosphate + L-Methionyl-tRNA (R03659, EC 6.1.1.10). Catalysed by methionyl-tRNA synthetase: CLOAM0440.
* L-Methionyl-tRNA + 10-Formyltetrahydrofolate <=> Tetrahydrofolate + N-Formylmethionyl-tRNA (R03940, EC 2.1.2.9). Catalysed by methionyl-tRNA formyltransferase: fmt (CLOAM0008).
* L-Phenylalanine => L-Phenylalanyl-tRNA(Phe). ATP + L-Phenylalanine + tRNA(Phe) <=> AMP + Diphosphate + L-Phenylalanyl-tRNA(Phe) (R03660, EC 6.1.1.20). Catalysed by phenylalanyl-tRNA synthetase alpha chain: pheS (CLOAM0533); phenylalanyl-tRNA synthetase beta chain: pheT (CLOAM0534).
* L-Proline => L-Prolyl-tRNA(Pro). ATP + L-Proline + tRNA(Pro) <=> AMP + Diphosphate + L-Prolyl-tRNA(Pro) (R03661, EC 6.1.1.15). Catalysed by prolyl-tRNA synthetase: CLOAM0426.
* L-Serine => L-Seryl-tRNA(Ser). ATP + L-Serine + tRNA(Ser) <=> AMP + Diphosphate + L-Seryl-tRNA(Ser) (R03662, EC 6.1.1.11). Catalysed by seryl-tRNA synthetase: serS (CLOAM1669).
* L-Threonine => L-Threonyl-tRNA(Thr). ATP + L-Threonine + tRNA(Thr) <=> AMP + Diphosphate + L-Threonyl-tRNA(Thr) (R03663, EC 6.1.1.3). Catalysed by threonyl-tRNA synthetase: thrS (CLOAM0744).
* L-Tryptophan => L-Tryptophanyl-tRNA(Trp). ATP + L-Tryptophan + tRNA(Trp) <=> AMP + Diphosphate + L-Tryptophanyl-tRNA(Trp) (R03664, EC 6.1.1.2). Catalysed by tryptophanyl-tRNA synthetase: CLOAM1432.
* L-Valine => L-Valyl-tRNA(Val). ATP + L-Valine + tRNA(Val) <=> AMP + Diphosphate + L-Valyl-tRNA(Val) (R03665, EC 6.1.1.9). Catalysed by valyl-tRNA synthetase: valS (CLOAM0259).
* L-Aspartate => L-Aspartyl-tRNA(Asp). tRNA(Asp) + L-Aspartate + ATP <=> L-Aspartyl-tRNA(Asp) + Diphosphate + AMP (R05577, EC 6.1.1.12). Catalysed by aspartyl-tRNA synthetase: aspS (CLOAM1540).
* L-Glutamate => L-Glutamyl-tRNA(Glu). tRNA(Glu) + L-Glutamate + ATP <=> L-Glutamyl-tRNA(Glu) + Diphosphate + AMP (R05578, EC 6.1.1.17, 6.1.1.24). Catalysed by glutamyl-tRNA synthetase: gltX.
* L-Serine => L-Seryl-tRNA(Sec). ATP + L-Serine + tRNA(Sec) <=> AMP + Diphosphate + L-Seryl-tRNA(Sec) (R08218, EC 6.1.1.11). Catalysed by seryl-tRNA synthetase: serS.

[Other genes on the map]
* CLOAMtRNA28: tRNA-Ala [K14218]
* CLOAMtRNA29: tRNA-Ala [K14218]
* CLOAMtRNA46: tRNA-Ala [K14218]
* CLOAMtRNA23: tRNA-Arg [K14219]
* CLOAMtRNA26: tRNA-Arg [K14219]
* CLOAMtRNA6: tRNA-Arg [K14219]
* CLOAMtRNA8: tRNA-Arg [K14219]
* CLOAMtRNA16: tRNA-Asn [K14220]
* CLOAMtRNA10: tRNA-Asp [K14221]
* CLOAMtRNA35: tRNA-Cys [K14222]
* CLOAMtRNA3: tRNA-Gln [K14223]
* CLOAMtRNA4: tRNA-Gln [K14223]
* CLOAMtRNA44: tRNA-Glu [K14224]
* CLOAMtRNA45: tRNA-Glu [K14224]
* CLOAMtRNA32: tRNA-Gly [K14225]
* CLOAMtRNA34: tRNA-Gly [K14225]
* CLOAMtRNA37: tRNA-Gly [K14225]
* CLOAMtRNA40: tRNA-Gly [K14225]
* CLOAMtRNA27: tRNA-His [K14226]
* CLOAMtRNA22: tRNA-Ile [K14227]
* CLOAMtRNA11: tRNA-Leu [K14228]
* CLOAMtRNA12: tRNA-Leu [K14228]
* CLOAMtRNA13: tRNA-Leu [K14228]
* CLOAMtRNA33: tRNA-Leu [K14228]
* CLOAMtRNA36: tRNA-Leu [K14228]
* CLOAMtRNA21: tRNA-Lys [K14229]
* CLOAMtRNA43: tRNA-Lys [K14229]
* CLOAMtRNA20: tRNA-Met [K14230]
* CLOAMtRNA24: tRNA-Met [K14230]
* CLOAMtRNA25: tRNA-Met [K14230]
* CLOAMtRNA5: tRNA-Phe [K14231]
* CLOAMtRNA14: tRNA-Pro [K14232]
* CLOAMtRNA30: tRNA-Pro [K14232]
* CLOAMtRNA7: tRNA-Pro [K14232]
* CLOAMtRNA1: tRNA-Ser [K14233]
* CLOAMtRNA17: tRNA-Ser [K14233]
* CLOAMtRNA2: tRNA-Ser [K14233]
* CLOAMtRNA31: tRNA-Ser [K14233]
* CLOAMtRNA38: tRNA-Thr [K14234]
* CLOAMtRNA41: tRNA-Thr [K14234]
* CLOAMtRNA9: tRNA-Thr [K14234]
* CLOAMtRNA42: tRNA-Trp [K14235]
* CLOAMtRNA39: tRNA-Tyr [K14236]
* CLOAMtRNA15: tRNA-Val [K14237]
* CLOAMtRNA18: tRNA-Val [K14237]
* CLOAMtRNA19: tRNA-Val [K14237]
